# Butanoate metabolism - Parasphingopyxis sp. CP4
KEGG pathway parp00650
Organism: Parasphingopyxis sp. CP4 (Prokaryotes > Bacteria > Alphaproteobacteria > Parasphingopyxis)
Derived from the reference map by orthology, which does not show that the pathway is active here.
Class: Metabolism > Carbohydrate metabolism

Ketone body biosynthesis, acetyl-CoA => acetoacetate/3-hydroxybutyrate/acetone (module M00088, partly present)
(1) Acetyl-CoA <=> Acetoacetyl-CoA. 2 Acetyl-CoA <=> CoA + Acetoacetyl-CoA (R00238, EC 2.3.1.16, 2.3.1.9). Catalysed by acetyl-CoA C-acetyltransferase: HFP51_01400, HFP51_02200, HFP51_06610, HFP51_07390, HFP51_07465, HFP51_10005, HFP51_13505, HFP51_13835.
(2) Acetoacetyl-CoA + Acetyl-CoA => (S)-3-Hydroxy-3-methylglutaryl-CoA. Reaction R01978. No gene is listed for this step.
(3) (S)-3-Hydroxy-3-methylglutaryl-CoA => Acetoacetate + Acetyl-CoA. (S)-3-Hydroxy-3-methylglutaryl-CoA <=> Acetyl-CoA + Acetoacetate (R01360, EC 4.1.3.4). Catalysed by hydroxymethylglutaryl-CoA lyase: HFP51_09935, HFP51_13235.
(4) Acetoacetate <=> (R)-3-Hydroxybutanoate. (R)-3-Hydroxybutanoate + NAD+ <=> Acetoacetate + NADH + H+ (R01361, EC 1.1.1.30). Catalysed by 3-hydroxybutyrate dehydrogenase: HFP51_12300.
(5) From the product of step 3: Acetoacetate => Acetone. Reaction R01366. No gene is listed for this step.

Further reactions
  Succinate semialdehyde => Succinate. Succinate semialdehyde + NAD+ + H2O <=> Succinate + NADH + H+ (R00713, EC 1.2.1.16). Catalysed by succinate-semialdehyde dehydrogenase / glutarate-semialdehyde dehydrogenase: HFP51_02120, HFP51_07060.
  Succinate semialdehyde => Succinate. Succinate semialdehyde + NADP+ + H2O <=> Succinate + NADPH + H+ (R00714, EC 1.2.1.16, 1.2.1.79). Catalysed by succinate-semialdehyde dehydrogenase / glutarate-semialdehyde dehydrogenase: HFP51_02120, HFP51_07060.
  Acetoacetate <=> Acetoacetyl-CoA. Succinyl-CoA + Acetoacetate <=> Succinate + Acetoacetyl-CoA (R00410, EC 2.8.3.5). Catalysed by 3-oxoacid CoA-transferase subunit A: HFP51_07030; 3-oxoacid CoA-transferase subunit B: HFP51_07025.
  Succinate <=> Fumarate. Quinone + Succinate <=> Hydroquinone + Fumarate (R02164, EC 1.3.5.1). Catalysed by succinate dehydrogenase flavoprotein subunit: HFP51_08435; succinate dehydrogenase iron-sulfur subunit: HFP51_08400; succinate dehydrogenase cytochrome b subunit: sdhC (HFP51_08445); succinate dehydrogenase membrane anchor subunit: sdhD (HFP51_08440).
  Pyruvate => (S)-2-Acetolactate. (S)-2-Acetolactate + CO2 <=> 2 Pyruvate (R00226, EC 2.2.1.6). Catalysed by acetolactate synthase I/II/III large subunit: ilvB (HFP51_03055), HFP51_03420, HFP51_07065; acetolactate synthase I/III small subunit: ilvN (HFP51_03050).
  (R)-Acetoin <=> (R,R)-Butane-2,3-diol. (R,R)-Butane-2,3-diol + NAD+ <=> (R)-Acetoin + NADH + H+ (R02946, EC 1.1.1.4). Catalysed by meso-butanediol dehydrogenase / (S,S)-butanediol dehydrogenase / diacetyl reductase: HFP51_13415.
  Diacetyl => (R)-Acetoin. (R)-Acetoin + NAD+ <=> Diacetyl + NADH + H+ (R02855, EC 1.1.1.303). Catalysed by meso-butanediol dehydrogenase / (S,S)-butanediol dehydrogenase / diacetyl reductase: HFP51_13415.
  Diacetyl => (S)-Acetoin. Diacetyl + NADH + H+ <=> (S)-Acetoin + NAD+ (R09078, EC 1.1.1.304). Catalysed by meso-butanediol dehydrogenase / (S,S)-butanediol dehydrogenase / diacetyl reductase: HFP51_13415.
  (S)-Acetoin <=> (S,S)-Butane-2,3-diol. (S,S)-Butane-2,3-diol + NAD+ <=> (S)-Acetoin + NADH + H+ (R03707, EC 1.1.1.76). Catalysed by meso-butanediol dehydrogenase / (S,S)-butanediol dehydrogenase / diacetyl reductase: HFP51_13415.
  Pyruvate => Acetyl-CoA. 2 Reduced ferredoxin + Acetyl-CoA + CO2 + 2 H+ <=> 2 Oxidized ferredoxin + Pyruvate + CoA (R01196, EC 1.2.7.11). Catalysed by 2-oxoglutarate/2-oxoacid ferredoxin oxidoreductase subunit alpha: HFP51_03655; 2-oxoglutarate/2-oxoacid ferredoxin oxidoreductase subunit beta: HFP51_03660.
  Crotonoyl-CoA <=> (S)-3-Hydroxybutanoyl-CoA. (S)-3-Hydroxybutanoyl-CoA <=> Crotonoyl-CoA + H2O (R03026, EC 4.2.1.17). Catalysed by enoyl-CoA hydratase: HFP51_06455, HFP51_13665.
  (S)-3-Hydroxybutanoyl-CoA <=> Acetoacetyl-CoA. (S)-3-Hydroxybutanoyl-CoA + NAD+ <=> Acetoacetyl-CoA + NADH + H+ (R01975, EC 1.1.1.35). Catalysed by 3-hydroxyacyl-CoA dehydrogenase: HFP51_13780.
  (S)-3-Hydroxybutanoyl-CoA <=> Acetoacetyl-CoA. (S)-3-Hydroxybutanoyl-CoA + NADP+ <=> Acetoacetyl-CoA + NADPH + H+ (R01976, EC 1.1.1.157). Catalysed by 3-hydroxybutyryl-CoA dehydrogenase: HFP51_10660.
  (R)-3-Hydroxybutanoyl-CoA <=> Acetoacetyl-CoA. (R)-3-Hydroxybutanoyl-CoA + NADP+ <=> Acetoacetyl-CoA + NADPH + H+ (R01977, EC 1.1.1.36). Catalysed by acetoacetyl-CoA reductase: phbB (HFP51_13040).
  (R)-3-Hydroxybutanoyl-CoA <=> Poly-beta-hydroxybutyrate. n (R)-3-Hydroxybutanoyl-CoA <=> Poly-beta-hydroxybutyrate + n CoA (R04254, EC 2.3.1.304). Catalysed by poly[(R)-3-hydroxyalkanoate] polymerase subunit PhaC: HFP51_00240, HFP51_06605, phaC (HFP51_08110), HFP51_11445.
  Poly-beta-hydroxybutyrate <=> (R)-3-((R)-3-Hydroxybutanoyloxy)butanoate. Poly-beta-hydroxybutyrate + H2O <=> Poly[(R)-3-hydroxybutanoate]x + (R)-3-((R)-3-Hydroxybutanoyloxy)butanoate (R05118, EC 3.1.1.75). Catalysed by poly(3-hydroxybutyrate) depolymerase: HFP51_01390.
  meso-2,3-Butanediol <=> (R)-Acetoin. meso-2,3-Butanediol + NAD+ <=> (R)-Acetoin + NADH + H+ (R10505, EC 1.1.1.-). Catalysed by meso-butanediol dehydrogenase / (S,S)-butanediol dehydrogenase / diacetyl reductase: HFP51_13415.

Compounds on the reference map, across all species
Pyruvate; Acetyl-CoA; L-Glutamate; 2-Oxoglutarate; Succinate; Succinyl-CoA; Fumarate; Methanol; Butanoyl-CoA; Acetoacetate; Acetone; Succinate semialdehyde; Butanoic acid; Acetoacetyl-CoA; 4-Aminobutanoate; (S)-3-Hydroxy-3-methylglutaryl-CoA; (R)-Malate; Diacetyl; (R)-Acetoin; Crotonoyl-CoA; 4-Hydroxybutanoic acid; (R)-3-Hydroxybutanoate; (S)-3-Hydroxybutanoyl-CoA; Maleic acid; Butanal; (S)-Acetoin; Propan-2-ol; Vinylacetyl-CoA; Glutaconyl-1-CoA; Butanoylphosphate; 2-Hydroxyglutarate; (R,R)-Butane-2,3-diol; (S,S)-Butane-2,3-diol; 2-Hydroxyglutaryl-CoA; (R)-3-Hydroxybutanoyl-CoA; (R)-3-((R)-3-Hydroxybutanoyloxy)butanoate; (S)-2-Acetolactate; 1-Butanol; Poly-beta-hydroxybutyrate; 3-Butynoate; 3-Butyn-1-al; 3-Butyn-1-ol; 4-Hydroxybutyryl-CoA; Methyl acetate; meso-2,3-Butanediol; Propane; Butane

Related pathways
  Glycolysis / Gluconeogenesis; Citrate cycle (TCA cycle); Alanine, aspartate and glutamate metabolism; Arginine and proline metabolism; Pyruvate metabolism; Vitamin B6 metabolism
